MapMan bin: Multi-process regulation > circadian clock system > morning element regulation > activation factor (TCP20)
Species: Cucumis sativus
Database: MapMan bin assignment (MapMan store resource 536)
Identifier: 27.1.5.2
Parent bin: Multi-process regulation > circadian clock system > morning element regulation

Genes assigned to this bin (2):
- csav3_3g026870
- csav3_6g008050
